Organism: Corynebacterium otitidis ATCC 51513. Proteins placed by automatic annotation (unreviewed entries).

Other members. Genes: lspA (HMPREF9719_00240, I7KIL6)

Pathway: lipoprotein biosynthesis (signal peptide cleavage) (protein modification) in Corynebacterium otitidis ATCC 51513.
